Clusters of the STRING functional association network
Organism: Arachis hypogaea

Uncharacterized: Ahy_B09g096152, Ahy_B09g096339, Ahy_B07g088222, Ahy_A09g045669, Ahy_A05g024887
Rhodanese-like domain, and DDE transposase sub-family: Ahy_B09g094841, Ahy_B04g070169, Ahy_B03g063761, Ahy_A07g034658, Ahy_A03g015800
Uncharacterized: Ahy_B07g086830, Ahy_B04g071893, Ahy_B01g052449, Ahy_A06g030242, Ahy_A05g022628, Ahy_A01g003844
Uncharacterized: Ahy_B07g087870, Ahy_B07g087957, Ahy_B03g064132, Ahy_B03g066746, Ahy_B02g061164, Ahy_B01g055596
Uncharacterized: Ahy_B10g100679, Ahy_B08g090131, Ahy_B03g061949, Ahy_B01g051948, Ahy_A02g006201
Mixed, incl. Transposase, mutator type, and MULE transposase domain: Ahy_B09g096500, Ahy_B08g092083, Ahy_B08g093184, Ahy_B05g074501, Ahy_B04g070959, Ahy_B04g071902, Ahy_B04g072903, Ahy_B03g065405, Ahy_B03g066679, Ahy_B03g067078, Ahy_B03g067121, Ahy_B02g057857, Ahy_B02g058473, Ahy_A10g050909, Ahy_A09g045109, Ahy_A09g045827, Ahy_A07g034347, Ahy_A06g029981, Ahy_A05g023875, Ahy_A05g024956, Ahy_A05g025812, Ahy_A03g011303, Ahy_A03g015173
Mostly uncharacterized, incl. Transposase, mutator type, and BED zinc finger: Ahy_B09g096500, Ahy_B05g074501, Ahy_B04g070959, Ahy_B04g072903, Ahy_B02g058473, Ahy_A09g045109, Ahy_A07g034347, Ahy_A06g029981, Ahy_A05g023875, Ahy_A05g025812, Ahy_A03g011303, Ahy_A03g015173
Mixed, incl. Transposase, mutator type, and BED zinc finger: Ahy_B09g096500, Ahy_B02g058473, Ahy_A09g045109, Ahy_A07g034347, Ahy_A03g011303, Ahy_A03g015173
Transposase, mutator type, and Zinc finger, CCHC-type superfamily: Ahy_B08g092083, Ahy_B08g093184, Ahy_B04g071902, Ahy_B03g065405, Ahy_B03g066679, Ahy_B03g067078, Ahy_B03g067121, Ahy_B02g057857, Ahy_A10g050909, Ahy_A09g045827, Ahy_A05g024956
Uncharacterized: Ahy_B03g065405, Ahy_B03g067078, Ahy_B03g067121, Ahy_A09g045827, Ahy_A05g024956
Uncharacterized: Ahy_B05g074674, Ahy_B01g052206, Ahy_B01g052160, Ahy_A10g048263, Ahy_A08g040355
MULE transposase domain: Ahy_B09g096157, Ahy_B09g096225, Ahy_B01g051980, Ahy_A09g046368, Ahy_A06g030662
Uncharacterized: Ahy_B06g085289, Ahy_B05g074897, Ahy_B05g075763, Ahy_B03g062571, Ahy_A03g013625
Mixed, incl. Transposase, mutator type, and DDE transposase sub-family: Ahy_B08g091029, Ahy_B08g094247, Ahy_B04g071441, Ahy_B01g053002, Ahy_A09g043002, Ahy_A08g038949
Mixed, incl. Transposase, mutator type, and DDE transposase sub-family: Ahy_B09g095749, Ahy_B08g091820, Ahy_B06g085281, Ahy_A06g026560, Ahy_A06g026767, Ahy_A01g004017
Mostly uncharacterized, incl. Transposase, mutator type, and Domain of unknown function DUF659: A0A444WPU4, Ahy_B10g102812, Ahy_B09g095968, Ahy_B09g096093, Ahy_B09g096865, Ahy_B09g097114, Ahy_B09g097109, Ahy_B09g097678, Ahy_B08g092276, Ahy_B07g088580, Ahy_B06g085446, Ahy_B05g074894, Ahy_B05g078797, Ahy_B04g069171, Ahy_B04g070171, Ahy_B04g070194, Ahy_B04g070405, Ahy_B04g072683, Ahy_B03g065140, Ahy_B03g065836, Ahy_B02g058825, Ahy_A10g050274, Ahy_A09g044037, Ahy_A09g044041, Ahy_A08g038832, Ahy_A08g040516, Ahy_A06g027022, Ahy_A05g025379, Ahy_A03g013564, Ahy_A02g006588
Mixed, incl. Domain of unknown function DUF659, and Retrotransposon gag domain: A0A444WPU4, Ahy_B09g096093, Ahy_B09g096865, Ahy_B09g097114, Ahy_B09g097109, Ahy_B08g092276, Ahy_B07g088580, Ahy_B06g085446, Ahy_B05g074894, Ahy_B05g078797, Ahy_B04g069171, Ahy_B04g070171, Ahy_B04g072683, Ahy_B03g065140, Ahy_B03g065836, Ahy_A10g050274, Ahy_A09g044037, Ahy_A09g044041, Ahy_A08g040516, Ahy_A06g027022, Ahy_A05g025379, Ahy_A03g013564, Ahy_A02g006588
Mixed, incl. Domain of unknown function DUF659, and Retrotransposon gag domain: A0A444WPU4, Ahy_B09g096093, Ahy_B09g096865, Ahy_B09g097114, Ahy_B09g097109, Ahy_B08g092276, Ahy_B07g088580, Ahy_B05g074894, Ahy_B05g078797, Ahy_B04g069171, Ahy_B04g070171, Ahy_B03g065140, Ahy_A10g050274, Ahy_A09g044037, Ahy_A09g044041, Ahy_A05g025379, Ahy_A03g013564
Mixed, incl. Retrotransposon gag domain: Ahy_B09g096093, Ahy_B09g096865, Ahy_B09g097109, Ahy_B05g074894, Ahy_B04g069171, Ahy_A09g044041, Ahy_A05g025379
Attenuation phase, and FKBP-type peptidyl-prolyl cis-trans isomerase domain: A0A444WT39, A0A444WVB4, A0A444WVQ9, Ahy_B10g106573, Ahy_A09g044989, Ahy_B09g098715, Ahy_B09g100227, Ahy_B08g092868, Ahy_B07g086172, Ahy_B07g086755, Ahy_B06g080269, Ahy_B06g080899, Ahy_B06g081810, Ahy_B06g081815, Ahy_B06g084395, Ahy_B06g085807, Ahy_B05g075236, Ahy_B05g079556, Ahy_B04g069316, Ahy_B03g061670, Ahy_B03g063689, Ahy_B03g066592, Ahy_B03g067586, Ahy_B03g068335, Ahy_B01g051429, Ahy_B01g051655, Ahy_B01g052597, Ahy_B01g055783, Ahy_A09g042223, Ahy_A09g046272, Ahy_A08g038739, Ahy_A06g026788, Ahy_A06g027787, Ahy_A06g027789, Ahy_A06g029758, Ahy_A06g030941, Ahy_A05g022917, Ahy_A05g024601, Ahy_A04g021348, Ahy_A03g012333, Ahy_A03g013069, Ahy_A03g015026, Ahy_A01g001648, Ahy_A01g003787, Ahy_A01g004823
Domain of unknown function DUF659, and Basal transcription factors: A0A444WPU4, Ahy_B09g097114, Ahy_B04g070171, Ahy_B03g065140, Ahy_A09g044037, Ahy_A03g013564
Mixed, incl. Heat shock transcription factor family, and FKBP-type peptidyl-prolyl cis-trans isomerase domain: A0A444WT39, A0A444WVQ9, Ahy_B10g106573, Ahy_A09g044989, Ahy_B09g098715, Ahy_B09g100227, Ahy_B08g092868, Ahy_B07g086172, Ahy_B07g086755, Ahy_B06g080269, Ahy_B06g080899, Ahy_B06g084395, Ahy_B06g085807, Ahy_B05g075236, Ahy_B05g079556, Ahy_B03g061670, Ahy_B03g063689, Ahy_B03g066592, Ahy_B03g067586, Ahy_B03g068335, Ahy_B01g051429, Ahy_B01g051655, Ahy_B01g052597, Ahy_A09g042223, Ahy_A09g046272, Ahy_A08g038739, Ahy_A06g026788, Ahy_A06g029758, Ahy_A06g030941, Ahy_A05g022917, Ahy_A05g024601, Ahy_A03g013069, Ahy_A01g001648, Ahy_A01g004823
Transposase, mutator type, and DDE transposase sub-family: Ahy_B09g095968, Ahy_B09g097678, Ahy_B04g070194, Ahy_B04g070405, Ahy_A08g038832
Heat shock factor, and FKBP-type peptidyl-prolyl cis-trans isomerase domain: A0A444WVQ9, Ahy_B10g106573, Ahy_B09g098715, Ahy_B08g092868, Ahy_B07g086755, Ahy_B06g080899, Ahy_B06g084395, Ahy_B06g085807, Ahy_B05g075236, Ahy_B03g061670, Ahy_B03g066592, Ahy_B03g067586, Ahy_B01g051655, Ahy_B01g052597, Ahy_A09g046272, Ahy_A08g038739, Ahy_A06g030941, Ahy_A05g024601, Ahy_A01g001648, Ahy_A01g004823
Mixed, incl. Heat shock factor, and Long-chain-alcohol oxidase: Ahy_B10g106573, Ahy_B09g098715, Ahy_B07g086755, Ahy_B06g080899, Ahy_B05g075236, Ahy_B03g061670, Ahy_B03g066592, Ahy_A09g046272, Ahy_A06g030941, Ahy_A05g024601, Ahy_A01g001648, Ahy_A01g004823
Heat shock factor, and FKBP-type peptidyl-prolyl cis-trans isomerase: Ahy_B10g106573, Ahy_B09g098715, Ahy_B05g075236, Ahy_A09g046272, Ahy_A05g024601
Transposase-like protein DAYSLEEPER, and BED zinc finger: A0A444WUP2, Ahy_B10g101770, Ahy_B10g102299, Ahy_B10g104585, Ahy_B10g105836, Ahy_B09g095890, Ahy_B09g096814, Ahy_B08g089633, Ahy_B07g087476, Ahy_B06g080812, Ahy_B06g085008, Ahy_B06g085715, Ahy_B05g077135, Ahy_B05g077134, Ahy_B05g079404, Ahy_B04g069916, Ahy_B04g069894, Ahy_B04g071196, Ahy_B04g072342, Ahy_B04g072341, Ahy_B04g072761, Ahy_B04g072918, Ahy_B03g065455, Ahy_B02g057597, Ahy_B01g052941, Ahy_B01g053260, Ahy_B01g053618, Ahy_A09g043446, Ahy_A09g043445, Ahy_A09g043752, Ahy_A09g043947, Ahy_A09g044039, Ahy_A09g044150, Ahy_A09g044690, Ahy_A08g040398, Ahy_A07g033945, Ahy_A07g034268, Ahy_A07g034745, Ahy_A07g035995, Ahy_A07g036069, Ahy_A07g036457, Ahy_A07g036690, Ahy_A06g028041, Ahy_A06g028676, Ahy_A06g029256, Ahy_A05g023125, Ahy_A05g024231, Ahy_A05g024486, Ahy_A05g024498, Ahy_A04g018636, Ahy_A04g020419, Ahy_A04g020447, Ahy_A04g020791, Ahy_A03g011751, Ahy_A03g012918, Ahy_A02g006821, Ahy_A02g007596, Ahy_A02g009560, Ahy_A02g009724, Ahy_A01g002639
Transposase-like protein DAYSLEEPER, and BED zinc finger: A0A444WUP2, Ahy_B10g101770, Ahy_B10g102299, Ahy_B10g104585, Ahy_B09g095890, Ahy_B08g089633, Ahy_B07g087476, Ahy_B06g080812, Ahy_B06g085008, Ahy_B06g085715, Ahy_B05g077134, Ahy_B05g079404, Ahy_B04g069894, Ahy_B04g071196, Ahy_B04g072342, Ahy_B04g072341, Ahy_B04g072761, Ahy_B04g072918, Ahy_B03g065455, Ahy_B02g057597, Ahy_B01g052941, Ahy_B01g053260, Ahy_A09g043446, Ahy_A09g043752, Ahy_A09g043947, Ahy_A09g044039, Ahy_A09g044150, Ahy_A07g033945, Ahy_A07g034745, Ahy_A07g035995, Ahy_A07g036457, Ahy_A07g036690, Ahy_A06g028041, Ahy_A06g028676, Ahy_A06g029256, Ahy_A05g023125, Ahy_A05g024231, Ahy_A05g024498, Ahy_A04g020419, Ahy_A04g020791, Ahy_A03g011751, Ahy_A03g012918, Ahy_A02g006821, Ahy_A02g007596, Ahy_A02g009560, Ahy_A01g002639
Mixed, incl. Transposase-like protein DAYSLEEPER, and SUMO is transferred from E1 to E2 (UBE2I, UBC9): Ahy_B10g101770, Ahy_B10g104585, Ahy_B08g089633, Ahy_B07g087476, Ahy_B06g085008, Ahy_B06g085715, Ahy_B05g077134, Ahy_B05g079404, Ahy_B04g069894, Ahy_B04g072342, Ahy_B04g072341, Ahy_B04g072761, Ahy_B04g072918, Ahy_B03g065455, Ahy_B02g057597, Ahy_B01g052941, Ahy_B01g053260, Ahy_A09g043752, Ahy_A09g043947, Ahy_A09g044039, Ahy_A09g044150, Ahy_A07g033945, Ahy_A07g035995, Ahy_A07g036457, Ahy_A06g028041, Ahy_A06g028676, Ahy_A06g029256, Ahy_A05g023125, Ahy_A05g024498, Ahy_A04g020419, Ahy_A04g020791, Ahy_A03g011751, Ahy_A03g012918, Ahy_A02g006821, Ahy_A02g007596, Ahy_A02g009560, Ahy_A01g002639
Mixed, incl. Transposase-like protein DAYSLEEPER, and SUMO is transferred from E1 to E2 (UBE2I, UBC9): Ahy_B10g101770, Ahy_B10g104585, Ahy_B08g089633, Ahy_B07g087476, Ahy_B06g085008, Ahy_B05g077134, Ahy_B04g069894, Ahy_B04g072342, Ahy_B04g072341, Ahy_B04g072761, Ahy_B03g065455, Ahy_B02g057597, Ahy_B01g052941, Ahy_B01g053260, Ahy_A09g043752, Ahy_A09g044150, Ahy_A07g033945, Ahy_A07g035995, Ahy_A07g036457, Ahy_A06g028041, Ahy_A06g028676, Ahy_A06g029256, Ahy_A05g023125, Ahy_A05g024498, Ahy_A04g020419, Ahy_A04g020791, Ahy_A03g011751, Ahy_A03g012918, Ahy_A02g006821, Ahy_A02g007596, Ahy_A02g009560, Ahy_A01g002639
Mixed, incl. Transposase-like protein DAYSLEEPER, and SUMO is transferred from E1 to E2 (UBE2I, UBC9): Ahy_B08g089633, Ahy_B07g087476, Ahy_B04g069894, Ahy_B04g072342, Ahy_B04g072341, Ahy_B04g072761, Ahy_B03g065455, Ahy_B02g057597, Ahy_B01g053260, Ahy_A09g043752, Ahy_A07g035995, Ahy_A07g036457, Ahy_A06g028041, Ahy_A06g028676, Ahy_A06g029256, Ahy_A05g023125, Ahy_A05g024498, Ahy_A03g011751, Ahy_A03g012918, Ahy_A02g006821, Ahy_A02g009560, Ahy_A01g002639
Mixed, incl. SUMO is transferred from E1 to E2 (UBE2I, UBC9), and Transposase-like protein DAYSLEEPER: Ahy_B08g089633, Ahy_B07g087476, Ahy_B03g065455, Ahy_B02g057597, Ahy_B01g053260, Ahy_A07g035995, Ahy_A06g028041, Ahy_A06g028676, Ahy_A05g024498, Ahy_A03g011751, Ahy_A03g012918, Ahy_A02g006821, Ahy_A02g009560, Ahy_A01g002639
Transposase-like protein DAYSLEEPER, and Ribonuclease H-like superfamily: Ahy_B08g089633, Ahy_B03g065455, Ahy_B01g053260, Ahy_A05g024498, Ahy_A03g011751, Ahy_A01g002639
Mixed, incl. Transposase-like protein DAYSLEEPER, and BED zinc finger: Ahy_B04g069894, Ahy_B04g072342, Ahy_B04g072341, Ahy_B04g072761, Ahy_A09g043752, Ahy_A07g036457, Ahy_A06g029256, Ahy_A05g023125
Transposase-like protein DAYSLEEPER, and BED zinc finger: Ahy_B10g101770, Ahy_B10g104585, Ahy_B06g085008, Ahy_B05g077134, Ahy_B01g052941, Ahy_A02g007596
Mixed, incl. DDE transposase sub-family, and Transposase-like protein DAYSLEEPER: Ahy_B06g085715, Ahy_B05g079404, Ahy_B04g072918, Ahy_A09g043947, Ahy_A09g044039
DDE transposase sub-family, and BED zinc finger: A0A444WUP2, Ahy_B06g080812, Ahy_A09g043446, Ahy_A07g034745, Ahy_A07g036690
Harbinger transposase-derived nuclease domain, and hAT-like transposase, RNase-H fold: Ahy_B10g105836, Ahy_B09g096814, Ahy_B05g077135, Ahy_B04g069916, Ahy_B01g053618, Ahy_A09g043445, Ahy_A09g044690, Ahy_A08g040398, Ahy_A07g034268, Ahy_A07g036069, Ahy_A05g024486, Ahy_A04g018636, Ahy_A02g009724
Mixed, incl. Transposase-like protein DAYSLEEPER, and DDE transposase sub-family: Ahy_B05g077135, Ahy_B01g053618, Ahy_A09g043445, Ahy_A08g040398, Ahy_A07g034268, Ahy_A05g024486, Ahy_A02g009724
Harbinger transposase-derived nuclease domain, and Transposase-like protein DAYSLEEPER: Ahy_B10g105836, Ahy_B04g069916, Ahy_A09g044690, Ahy_A07g036069, Ahy_A04g018636
